A KEGG organism pathway
Organism: Agromyces archimandritae (Prokaryotes > Bacteria > Actinomycetota > Agromyces)
The steps and any description are KEGG's general ones. This genome's genes are matched to them by orthology.

Reaction sequence 1 (genes listed for only part of it)
(1) L-Aspartate => 4-Phospho-L-aspartate. ATP + L-Aspartate <=> ADP + 4-Phospho-L-aspartate (R00480, EC 2.7.2.4). Catalysed by aspartate kinase: G127AT_11280.
(2) 4-Phospho-L-aspartate => L-Aspartate 4-semialdehyde. L-Aspartate 4-semialdehyde + Orthophosphate + NADP+ <=> 4-Phospho-L-aspartate + NADPH + H+ (R02291, EC 1.2.1.11). Catalysed by aspartate-semialdehyde dehydrogenase: G127AT_11285.
(3) L-Aspartate 4-semialdehyde <=> L-Homoserine. L-Homoserine + NAD+ <=> L-Aspartate 4-semialdehyde + NADH + H+ (R01773, EC 1.1.1.3). Catalysed by homoserine dehydrogenase: G127AT_02735. Alternatively: L-Homoserine + NADP+ <=> L-Aspartate 4-semialdehyde + NADPH + H+ (R01775, EC 1.1.1.3). Catalysed by homoserine dehydrogenase: G127AT_02735.
(4) L-Homoserine <=> O-Succinyl-L-homoserine. Succinyl-CoA + L-Homoserine <=> CoA + O-Succinyl-L-homoserine (R01777, EC 2.3.1.46). Catalysed by homoserine O-acetyltransferase/O-succinyltransferase: G127AT_02915.
(5) O-Succinyl-L-homoserine => L-Cystathionine. O-Succinyl-L-homoserine + L-Cysteine <=> L-Cystathionine + Succinate (R03260, EC 2.5.1.48). Catalysed by cystathionine gamma-synthase: G127AT_04175, G127AT_10470.
(6) From the product of step 3: L-Homoserine => O-Phospho-L-homoserine. ATP + L-Homoserine <=> ADP + O-Phospho-L-homoserine (R01771, EC 2.7.1.39). Catalysed by homoserine kinase: G127AT_02730.
(7) O-Phospho-L-homoserine => L-Cystathionine. Reaction R13363. No gene is listed for this step.
(8) L-Cystathionine => L-Homocysteine. L-Cystathionine + H2O <=> L-Homocysteine + Ammonia + Pyruvate (R01286, EC 4.4.1.13). Catalysed by cysteine-S-conjugate beta-lyase: G127AT_04290.
(9) L-Homocysteine => L-Methionine. 5-Methyltetrahydropteroyltri-L-glutamate + L-Homocysteine <=> Tetrahydropteroyltri-L-glutamate + L-Methionine (R04405, EC 2.1.1.14). Catalysed by 5-methyltetrahydropteroyltriglutamate--homocysteine methyltransferase: metE (G127AT_01865).

Reaction sequence 2
(1) L-Serine <=> O-Acetyl-L-serine. L-Serine + Acetyl-CoA <=> O-Acetyl-L-serine + CoA (R00586, EC 2.3.1.30). Catalysed by serine O-acetyltransferase: cysE (G127AT_02715).
(2) O-Acetyl-L-serine + Hydrogen sulfide => L-Cysteine. O-Acetyl-L-serine + Hydrogen sulfide <=> L-Cysteine + Acetate (R00897, EC 2.5.1.47). Catalysed by cysteine synthase: cysK (G127AT_02710).

Reaction sequence 3 (genes listed for only part of it)
(1) L-Methionine => S-Adenosyl-L-methionine. Orthophosphate + Diphosphate + S-Adenosyl-L-methionine <=> ATP + L-Methionine + H2O (R00177, EC 2.5.1.6). Catalysed by S-adenosylmethionine synthetase: G127AT_15480.
(2) S-Adenosyl-L-methionine => S-Adenosyl-L-homocysteine. Reaction R04858. No gene is listed for this step.
(3) S-Adenosyl-L-homocysteine => L-Homocysteine. S-Adenosyl-L-homocysteine + H2O <=> Adenosine + L-Homocysteine (R00192, EC 3.13.2.1). Catalysed by adenosylhomocysteinase: G127AT_03145.
(4) L-Serine + L-Homocysteine => L-Cystathionine. L-Serine + L-Homocysteine <=> L-Cystathionine + H2O (R01290, EC 4.2.1.22). Catalysed by cystathionine beta-synthase: G127AT_10465.

Further reactions
  L-Methionine => Methanethiol. L-Methionine + H2O <=> Methanethiol + Ammonia + 2-Oxobutanoate (R00654, EC 4.4.1.11). Catalysed by methionine-gamma-lyase: G127AT_00230.
  Methanethiol => L-Methionine. O-Acetyl-L-homoserine + Methanethiol <=> L-Methionine + Acetate (R00651, EC 2.5.1.49). Catalysed by O-acetylhomoserine (thiol)-lyase: G127AT_02910, G127AT_12275.
  L-Homoserine => O-Acetyl-L-homoserine. Acetyl-CoA + L-Homoserine <=> CoA + O-Acetyl-L-homoserine (R01776, EC 2.3.1.31). Catalysed by homoserine O-acetyltransferase/O-succinyltransferase: G127AT_02915.
  O-Acetyl-L-homoserine => L-Homocysteine. O-Acetyl-L-homoserine + Hydrogen sulfide <=> L-Homocysteine + Acetate (R01287, EC 2.5.1.49). Catalysed by O-acetylhomoserine (thiol)-lyase: G127AT_02910, G127AT_12275.
  O-Acetyl-L-homoserine => L-Homocysteine. O-Acetyl-L-homoserine + Thiosulfate + Thioredoxin + H+ <=> L-Homocysteine + Sulfite + Thioredoxin disulfide + Acetate (R02026). Catalysed by cystathionine gamma-synthase: G127AT_04175, G127AT_10470; O-acetylhomoserine (thiol)-lyase: G127AT_02910, G127AT_12275.
  O-Acetyl-L-homoserine => L-Cystathionine. O-Acetyl-L-homoserine + L-Cysteine <=> L-Cystathionine + Acetate (R03217, EC 2.5.1.48). Catalysed by cystathionine gamma-synthase: G127AT_04175, G127AT_10470.
  O-Succinyl-L-homoserine => 2-Oxobutanoate. O-Succinyl-L-homoserine + H2O <=> 2-Oxobutanoate + Succinate + Ammonia (R00999, EC 2.5.1.48). Catalysed by cystathionine gamma-synthase: G127AT_04175, G127AT_10470.
  2-Oxobutanoate <=> (S)-2-Aminobutanoate. (S)-2-Aminobutanoate + 2-Oxoglutarate <=> 2-Oxobutanoate + L-Glutamate (R10991, EC 2.6.1.42). Catalysed by branched-chain amino acid aminotransferase: G127AT_13960.
  O-Succinyl-L-homoserine => L-Homocysteine. O-Succinyl-L-homoserine + Hydrogen sulfide <=> L-Homocysteine + Succinate (R01288, EC 2.5.1.48). Catalysed by cystathionine gamma-synthase: G127AT_04175, G127AT_10470.
  L-Cysteine <=> Pyruvate. L-Cysteine + H2O <=> Hydrogen sulfide + Pyruvate + Ammonia (R00782, EC 4.4.1.13). Catalysed by cysteine-S-conjugate beta-lyase: G127AT_04290.
  3-Sulfino-L-alanine => 3-Sulfinylpyruvate. 3-Sulfino-L-alanine + 2-Oxoglutarate <=> 3-Sulfinylpyruvate + L-Glutamate (R02619, EC 2.6.1.1). Catalysed by aspartate aminotransferase: G127AT_10160.
  Mercaptopyruvate => Pyruvate. Mercaptopyruvate + Thioredoxin <=> Hydrogen sulfide + Pyruvate + Thioredoxin disulfide (R03105, EC 2.8.1.2). Catalysed by thiosulfate/3-mercaptopyruvate sulfurtransferase: G127AT_05760, G127AT_12230, G127AT_15205.
  L-Cysteine <=> Mercaptopyruvate. L-Cysteine + 2-Oxoglutarate <=> Mercaptopyruvate + Glutamate (R00896, EC 2.6.1.1). Catalysed by aspartate aminotransferase: G127AT_10160.
  L-Cysteate <=> 3-Sulfopyruvate. L-Cysteate + 2-Oxoglutarate <=> 3-Sulfopyruvate + L-Glutamate (R02433, EC 2.6.1.1). Catalysed by aspartate aminotransferase: G127AT_10160.
  L-Cystine => Thiocysteine. L-Cystine + H2O <=> Pyruvate + Ammonia + Thiocysteine (R02408, EC 4.4.1.13). Catalysed by cysteine-S-conjugate beta-lyase: G127AT_04290.
  L-Serine => Dehydroalanine. L-Serine <=> Dehydroalanine + H2O (R00590, EC 4.3.1.17). Catalysed by L-serine dehydratase: G127AT_12235.
  O-Phospho-L-serine <=> 3-Phosphonooxypyruvate. O-Phospho-L-serine + 2-Oxoglutarate <=> 3-Phosphonooxypyruvate + L-Glutamate (R04173, EC 2.6.1.52). Catalysed by phosphoserine aminotransferase: G127AT_11930.
  3-Phosphonooxypyruvate <=> 3-Phospho-D-glycerate. 3-Phospho-D-glycerate + NAD+ <=> 3-Phosphonooxypyruvate + NADH + H+ (R01513, EC 1.1.1.95). Catalysed by D-3-phosphoglycerate dehydrogenase / 2-oxoglutarate reductase: G127AT_13915.
  O-Phospho-L-serine => L-Cysteine. O-Phospho-L-serine + Hydrogen sulfide <=> L-Cysteine + Orthophosphate (R07274, EC 2.5.1.47). Catalysed by cysteine synthase: cysK.
  (2R)-3-Sulfolactate <=> 3-Sulfopyruvate. (2R)-3-Sulfolactate + NAD+ <=> 3-Sulfopyruvate + NADH + H+ (R07136, EC 1.1.1.37). Catalysed by malate dehydrogenase: G127AT_05105.

Name of this pathway: Cysteine and methionine metabolism - Agromyces archimandritae
KEGG pathway aarc00270
Class: Metabolism > Amino acid metabolism

Modules complete in this genome
  Cysteine biosynthesis, serine => cysteine (M00021)
  Methionine biosynthesis, aspartate => homoserine => methionine (M00017)
